Pathway: Nitrogen metabolism - Cenarchaeum symbiosum
KEGG pathway csy00910
Organism: Cenarchaeum symbiosum (Prokaryotes > Archaea > Nitrososphaerota > Cenarchaeum)
The steps and any description are KEGG's general ones. This genome's genes are matched to them by orthology.
Class: Metabolism > Energy metabolism

[Reactions]
- Ammonia => Hydroxylamine. Ammonia + Oxygen + Ubiquinol <=> Hydroxylamine + H2O + Ubiquinone (R00148, EC 1.14.99.39). Catalysed by methane/ammonia monooxygenase subunit B: CENSYa_0394; methane/ammonia monooxygenase subunit C: CENSYa_0399, CENSYa_0670.
- Nitrite => Ammonia. Ammonia + 2 H2O + 6 Oxidized ferredoxin <=> Nitrite + 6 Reduced ferredoxin + 6 H+ (R00790, EC 1.7.7.1). Catalysed by ferredoxin-nitrite reductase: CENSYa_0360.
- Ammonia => L-Glutamine. ATP + L-Glutamate + Ammonia <=> ADP + Orthophosphate + L-Glutamine (R00253, EC 6.3.1.2). Catalysed by glutamine synthetase: CENSYa_1853, CENSYa_1872.
- L-Glutamate <=> Ammonia. L-Glutamate + NAD+ + H2O <=> 2-Oxoglutarate + Ammonia + NADH + H+ (R00243, EC 1.4.1.2). Catalysed by glutamate dehydrogenase: CENSYa_0173.

[Other genes on the map]
- CENSYa_0402: ammonia monooxygenase subunit A [K10944; EC 1.14.18.3]
